NAD(+) biosynthesis in Marilutibacter alkalisoli

Class: Cofactor biosynthesis. Proteins placed by automatic annotation (unreviewed entries).

Sub-pathway: quinolinate from L-kynurenine
Step 1 of 3: kynurenine 3-monooxygenase (EC 1.14.13.9). Genes: kmo (FKV23_07515, A0A514BRC5)
  L-kynurenine + NADPH + O2 + H(+) = 3-hydroxy-L-kynurenine + NADP(+) + H2O [RHEA:20545]
Step 2 of 3: kynureninase (EC 3.7.1.3). Genes: kynU (FKV23_07520, A0A514BSG3)
  L-kynurenine + H2O = anthranilate + L-alanine + H(+) [RHEA:16813]
  3-hydroxy-L-kynurenine + H2O = 3-hydroxyanthranilate + L-alanine + H(+) [RHEA:25143]
Step 3 of 3: 3-hydroxyanthranilate 3,4-dioxygenase (EC 1.13.11.6). Genes: nbaC (FKV23_07530, A0A514BRF5)
  3-hydroxyanthranilate + O2 = (2Z,4Z)-2-amino-3-carboxymuconate 6-semialdehyde [RHEA:17953]

Sub-pathway: nicotinate D-ribonucleotide from quinolinate
Step 1 of 1: nicotinate-nucleotide diphosphorylase (carboxylating) (EC 2.4.2.19). Genes: nadC (FKV23_04385, A0A514BQY0)
  nicotinate beta-D-ribonucleotide + CO2 + diphosphate = quinolinate + 5-phospho-alpha-D-ribose 1-diphosphate + 2 H(+) [RHEA:12733]

Sub-pathway: deamido-NAD(+) from nicotinate D-ribonucleotide
Step 1 of 1: nicotinate-nucleotide adenylyltransferase (EC 2.7.7.18). Genes: nadD (FKV23_11645, A0A514BTC9)
  nicotinate beta-D-ribonucleotide + ATP + H(+) = deamido-NAD(+) + diphosphate [RHEA:22860]

Sub-pathway: NAD(+) from deamido-NAD(+) (L-Gln route)
Step 1 of 1: NAD(+) synthase (glutamine-hydrolyzing) (EC 6.3.5.1). Genes: nadE (FKV23_13185, A0A514BU38)
  deamido-NAD(+) + L-glutamine + ATP + H2O = L-glutamate + AMP + diphosphate + NAD(+) + H(+) [RHEA:24384]

Sub-pathway: NAD(+) from deamido-NAD(+) (ammonia route)
Step 1 of 1: NAD(+) synthase (EC 6.3.1.5). Genes: nadE (FKV23_07845, A0A514BRK7)
  deamido-NAD(+) + NH4(+) + ATP = AMP + diphosphate + NAD(+) + H(+) [RHEA:21188]
